Organism: Mus musculus (translated from human by orthology)

Regulation collected from pathway and interaction resources:
1. Binding partners, no direction known: App [HINT, InnateDB; PMID 21244100, 21832049]; Gtf2a1 [BioGRID, HINT, HPRD, Wang; PMID 9618479, 11509574]; Gtf2a2 [HINT, Wang; PMID 33795473, 33958484]; Gtf2b [HINT, HPRD, Wang; PMID 11113176, 12665589]; Gtf2e1 [HINT, HPRD, HuRI, IntAct, Lit-BM-17, SPIKE, Wang; PMID 11113176, 12665589, 16547462, 25492609, 27193682, 27639436, 31110295, 33707221, 33795473, 33902107, 33958484, 33961781, 36201575, 37148879, 38127763, 38604172, 7926747, 9677423, 9836642, 32296183, 17643375]; Gtf2f1 [HINT, HPRD; PMID 11113176, 9677423]; Gtf2f2 [HINT, HPRD; PMID 11113176, 27193682, 31110295, 33707221, 33795473, 33902107, 33958484, 36201575, 37148879, 38127763, 38604172, 9677423]; Mcc [InnateDB, Lit-BM-17; PMID 21988832]; Mnat1 [HINT, HPRD; PMID 33707221, 33795473, 33902107, 36201575, 37148879, 38127763, 11113176]; Taf4 [HINT, Wang; PMID 33795473, 33958484, 36201575, 38127763]; Taf5 [HINT, Wang; PMID 33795473, 33958484]; Tbp [HINT, HPRD, SPIKE, Wang; PMID 11113176, 9677423, 16713569]

Target: Gtf2e2
Identifier: Q9D902
Protein name: General transcription factor IIE subunit 2